Reactions with no subsystem in Marinobacterium litorale DSM 23545
Subsystem of EMBL GEMs Marinobacterium litorale DSM 23545, a genome-scale metabolic model of Marinobacterium litorale DSM 23545. It holds 20 reactions and 18 genes.

1. Alcohol dehydrogenase (propanol), EC 1.1.1.202
   NAD+ + 1-Propanol <=> H+ + NADH + Propanal  (cytosol)
   Genes: WP_027854364.1

2. CYSS2, EC 2.5.1.47
   O-Acetyl-L-serine + Thiosulfate => Acetate + S-Sulfo-L-cysteine  (cytosol)
   Genes: WP_027852866.1

3. 3 hydroxyacyl CoA dehydratase  3 hydroxydodecanoyl CoA
   (S)-3-Hydroxydodecanoyl-CoA <=> H2O + Trans Dodec 2 enoyl CoA  (cytosol)
   Genes: WP_027853149.1

4. Ferredoxin : nadp reductase
   H+ + NADH + 2 NADP+ + Ferredoxin (reduced form 4:2) => NAD+ + 2 NADPH + Ferredoxin (oxidized form 4:2)  (cytosol)
   Genes: WP_027853816.1

5. Glutaredoxin reductase, EC 1.8.4.2
   Glutaredoxin (oxidized) + 2 Reduced glutathione => Glutaredoxin (reduced) + Oxidized glutathione  (cytosol)
   Genes: WP_027852812.1 or WP_027854115.1 or WP_027854349.1 or WP_084403993.1

6. Glutathione peroxidase
   Oxidized glutathione + 2 H2O <=> 2 Reduced glutathione + Hydrogen peroxide  (extracellular space)
   Genes: WP_027854108.1

7. Acetohydroxy acid isomeroreductase, EC 1.1.1.86
   (S)-2-Acetolactate + H+ + NADPH => (R)-2,3-Dihydroxy-3-methylbutanoate + NADP+  (cytosol)
   Genes: WP_027855320.1

8. 3-ketoacyl-CoA thiolase, EC 2.3.1.9
   3-Oxohexanoyl-CoA + CoA => Acetyl-CoA + Butanoyl-CoA  (cytosol)
   Genes: WP_027853143.1 or WP_027854191.1

9. Hydroxymethylglutaryl CoA synthase (ir), EC 2.3.3.10
   Acetoacetyl-CoA + Acetyl-CoA + H2O => CoA + H+ + Hydroxymethylglutaryl CoA  (cytosol)
   Genes: WP_027852821.1

10. Hydroxymethylglutaryl CoA reductase (ir), EC 1.1.1.34
   2 H+ + 2 NADPH + Hydroxymethylglutaryl CoA => CoA + 2 NADP+ + R Mevalonate  (cytosol)
   Genes: WP_027852819.1

11. 3-ketoacyl-CoA thiolase, EC 2.3.1.9
   3-Oxooctanoyl-CoA + CoA => Acetyl-CoA + Hexanoyl-CoA (n-C6:0CoA)  (cytosol)
   Genes: WP_027854191.1

12. 3-ketoacyl-CoA thiolase, EC 2.3.1.9
   3-Oxodecanoyl-CoA + CoA => Acetyl-CoA + Octanoyl-CoA (n-C8:0CoA)  (cytosol)
   Genes: WP_027854191.1

13. 3-ketoacyl-CoA thiolase, EC 2.3.1.9
   3-Oxododecanoyl-CoA + CoA => Acetyl-CoA + Decanoyl-CoA (n-C10:0CoA)  (cytosol)
   Genes: WP_027854191.1

14. 3-ketoacyl-CoA thiolase, EC 2.3.1.9
   3-Oxotetradecanoyl-CoA + CoA => Acetyl-CoA + Dodecanoyl-CoA (n-C12:0CoA)  (cytosol)
   Genes: WP_027854191.1

15. 3-ketoacyl-CoA thiolase, EC 2.3.1.9
   3-Oxohexadecanoyl-CoA + CoA => Acetyl-CoA + Tetradecanoyl-CoA (n-C14:0CoA)  (cytosol)
   Genes: WP_027854191.1

16. OP4ENH3, EC 4.2.1.80
   H2O + 2-Oxopent-4-enoate => 4-Hydroxy-2-oxopentanoate  (cytosol)
   Genes: WP_027853244.1

17. HOPNTAL3, EC 4.1.3.39
   4-Hydroxy-2-oxopentanoate => Acetaldehyde + Pyruvate  (cytosol)
   Genes: WP_027853242.1

18. L-alanine dehydrogenase, EC 1.4.1.1
   H+ + NADH + Ammonium + Pyruvate => L-Alanine + H2O + NAD+  (cytosol)
   Genes: WP_027853522.1

19. Biomass reaction
   0.000215957 10-Formyltetrahydrofolate + 0.497466 L-Alanine + 0.000215957 S-Adenosyl-L-methionine + 0.286451 L-Arginine + 0.233442 L-Asparagine + 0.233442 L-Aspartate + 52.4155 ATP + 0.00504062 Calcium + 0.00504062 Chloride + 0.000557809 CoA + 9.68419e-05 Co2+ + 0.129292 CTP + 0.000686609 Cu2+ + 0.0886878 L-Cysteine + 0.0253397 DATP + 0.0261638 DCTP + 0.0261638 DGTP + 0.0253397 DTTP + 0.000215957 FAD + 0.00650293 Fe2+ + 0.00756142 Fe3+ + 0.254849 L-Glutamine + 0.254849 L-Glutamate + 0.59329 Glycine + 0.208303 GTP + 47.0666 H2O + 0.0917461 L-Histidine + 0.281354 L-Isoleucine + 0.189029 Potassium + 0.436303 L-Leucine + 0.332324 L-Lysine + 0.148832 L-Methionine + 0.00840103 Magnesium + 0.000215957 5,10-Methylenetetrahydrofolate + 0.000669178 Mn2+ + 9.68419e-05 Menaquinol 8 + 0.00177318 NAD+ + 0.000432883 NADP+ + 0.179414 L-Phenylalanine + 0.214074 L-Proline + 0.000215957 Pyridoxal 5'-phosphate + 0.000215957 Riboflavin + 0.208977 L-Serine + 0.004201 Sulfate + 0.000215957 5,6,7,8-Tetrahydrofolate + 0.000215957 Thiamine diphosphate + 0.245675 L-Threonine + 0.0550478 L-Tryptophan + 0.133541 L-Tyrosine + 0.0968419 Undecaprenyl-diphospho-N-acetylmuramoyl-(N-acetylglucosamine)-L-ala-D-glu-meso-2,6-diaminopimeloyl-D-ala-D-ala + 0.139553 UTP + 0.409798 L-Valine + 0.000330231 Zinc => 52.2462 ADP + 52.2462 H+ + 52.242 Phosphate + 0.749462 Diphosphate  (cytosol)

20. Succinyldiaminopimelate transaminase, EC 2.6.1.17
   L-Glutamate + N-Succinyl-2-L-amino-6-oxoheptanedioate => 2-Oxoglutarate + N-Succinyl-LL-2,6-diaminoheptanedioate  (cytosol)
   Genes: WP_027854816.1